MapMan bin: Amino acid metabolism > degradation > branched-chain amino acid > leucine > methylcrotonoyl-CoA carboxylase heterodimer > subunit alpha
Species: Spirodela polyrhiza
Database: MapMan bin assignment (PLAZA 5.0)
Identifier: 4.2.7.5.1.1
Parent bin: Amino acid metabolism > degradation > branched-chain amino acid > leucine > methylcrotonoyl-CoA carboxylase heterodimer

Genes assigned to this bin (1):
- Spipo2G0015700
